Regulon: Manes.17G016500 targets
Species: Manihot esculenta
Database: PlantRegMap
Method: promoter motif matches that lie in conserved elements or pass the FunTFBS conservation filter

Targets with a functional binding site (FunTFBS) (4):
Manes.11G032700 Manes.14G096100 Manes.01G143800 Manes.03G179600

Targets with a motif in a conserved element (59):
Manes.01G093200, Manes.01G094200, Manes.01G168400, Manes.02G032500, Manes.02G131500, Manes.03G015200, Manes.03G028900, Manes.03G083300, Manes.03G084600, Manes.03G179800, Manes.03G184700, Manes.04G000800, Manes.04G070900, Manes.05G058200, Manes.05G075600, Manes.05G081700, Manes.05G148000, Manes.05G202000, Manes.06G073000, Manes.06G107600, Manes.06G138900, Manes.06G164800, Manes.07G093500, Manes.07G099000, Manes.07G126100,
Manes.08G022800, Manes.08G092000, Manes.08G116400, Manes.09G143800, Manes.09G182800, Manes.12G026400, Manes.12G059500, Manes.12G128500, Manes.12G138200, Manes.13G031000, Manes.13G034100, Manes.13G118000, Manes.13G137100, Manes.14G002400, Manes.14G024400, Manes.14G091400, Manes.14G097100, Manes.14G119500, Manes.15G027400, Manes.15G028400, Manes.15G138000, Manes.16G047700, Manes.16G067400, Manes.16G106800, Manes.16G120900,
Manes.17G016500, Manes.17G016600, Manes.17G058500, Manes.17G097100, Manes.17G102000, Manes.17G111400, Manes.18G089800, Manes.S041200, Manes.S070400
